A KEGG organism pathway
Organism: Streptomyces violascens (Prokaryotes > Bacteria > Actinomycetota > Streptomyces)
Projected from a reference pathway through KEGG orthologs, so not all of it need apply to this organism.

Reaction sequence 1 (genes listed for only part of it)
(1) Pyruvate => (R)-2-Methylmalate. Reaction R07399. No gene is listed for this step.
(2) (R)-2-Methylmalate <=> 2-Methylmaleate. (R)-2-Methylmalate <=> 2-Methylmaleate + H2O (R03896, EC 4.2.1.35). Catalysed by 3-isopropylmalate/(R)-2-methylmalate dehydratase large subunit: leuC (HWN34_06955); 3-isopropylmalate/(R)-2-methylmalate dehydratase small subunit: leuD (HWN34_06950).
(3) 2-Methylmaleate <=> D-erythro-3-Methylmalate. 2-Methylmaleate + H2O <=> D-erythro-3-Methylmalate (R03898, EC 4.2.1.35). Catalysed by 3-isopropylmalate/(R)-2-methylmalate dehydratase large subunit: leuC; 3-isopropylmalate/(R)-2-methylmalate dehydratase small subunit: leuD.
(4) D-erythro-3-Methylmalate <=> 2-Oxobutanoate. 2-Oxobutanoate + CO2 + NADH + H+ <=> D-erythro-3-Methylmalate + NAD+ (R00994, EC 1.1.1.85). Catalysed by 3-isopropylmalate dehydrogenase: HWN34_07200.

Further reactions
Pyruvate => Parapyruvate. Parapyruvate <=> 2 Pyruvate (R00008, EC 4.1.3.17). Catalysed by 4-hydroxy-4-methyl-2-oxoglutarate aldolase: HWN34_13780, ligK (HWN34_17300).
Pyruvate => (S)-2-Acetolactate. (S)-2-Acetolactate + CO2 <=> 2 Pyruvate (R00226, EC 2.2.1.6). Catalysed by acetolactate synthase I/II/III large subunit: HWN34_02675, HWN34_07275, HWN34_21330; acetolactate synthase I/III small subunit: ilvN (HWN34_07270).
Itaconate <=> Itaconyl-CoA. ATP + Itaconate + CoA <=> ADP + Orthophosphate + Itaconyl-CoA (R02404, EC 6.2.1.5). Catalysed by succinyl-CoA synthetase alpha subunit: sucD (HWN34_19585); succinyl-CoA synthetase beta subunit: sucC (HWN34_19580).
Itaconyl-CoA <=> Itaconate. Succinyl-CoA + Itaconate <=> Succinate + Itaconyl-CoA (R02407, EC 2.8.3.-). Catalysed by itaconate CoA-transferase: HWN34_02080.
(S)-2-Methylmalate <=> (3S)-Citramalyl-CoA. Succinyl-CoA + (S)-2-Methylmalate <=> Succinate + (3S)-Citramalyl-CoA (R03154, EC 2.8.3.22). Catalysed by itaconate CoA-transferase: HWN34_02080.

Compounds on the reference map, across all species
Pyruvate; Acetyl-CoA; L-Glutamate; 2-Oxoglutarate; Acetate; Glyoxylate; Propanoyl-CoA; 2-Oxobutanoate; cis-Aconitate; Itaconate; Itaconyl-CoA; 4-Methylene-L-glutamate; (R)-Acetoin; (3S)-Citramalyl-CoA; 4-Methylene-L-glutamine; Mesaconate; 2-Methylmaleate; trans-Aconitate; (R)-2-Methylmalate; (S)-2-Methylmalate; 2-Hydroxyglutarate; Propanoyl phosphate; L-threo-3-Methylaspartate; (S)-2-Acetolactate; L-erythro-3-Methylmalyl-CoA; 2-Methylfumaryl-CoA; L-threo-3-Methylmalate; Methyloxaloacetate; D-threo-3-Methylmalate; D-erythro-3-Methylmalate; Parapyruvate; 4-Hydroxy-4-methylglutamate; 4-Methylene-2-oxoglutarate; 4-Methyl-L-glutamate; 2-Hydroxyparaconate

This pathway is C5-Branched dibasic acid metabolism - Streptomyces violascens.
KEGG pathway svio00660
Class: Metabolism > Carbohydrate metabolism

Related pathways
Glycolysis / Gluconeogenesis; Citrate cycle (TCA cycle); Alanine, aspartate and glutamate metabolism; Valine, leucine and isoleucine biosynthesis; Pyruvate metabolism; Propanoate metabolism; Nicotinate and nicotinamide metabolism
